Lipopolysaccharide biosynthesis in Kluyvera genomosp. 3

Class: Bacterial outer membrane biogenesis. Proteins placed by automatic annotation (unreviewed entries).

Member: 3-deoxy-manno-octulosonate-8-phosphatase (EC 3.1.3.45). Genes: kdsC (GY169_02980, A0A248KGG3)
  3-deoxy-alpha-D-manno-2-octulosonate-8-phosphate + H2O = 3-deoxy-alpha-D-manno-oct-2-ulosonate + phosphate [RHEA:11500]
Member: 3-deoxy-8-phosphooctulonate synthase (EC 2.5.1.55). Genes: kdsA (GY169_10520, A0A248KHJ1)
  D-arabinose 5-phosphate + phosphoenolpyruvate + H2O = 3-deoxy-alpha-D-manno-2-octulosonate-8-phosphate + phosphate [RHEA:14053]
Member: UDP-glucuronic acid oxidase (UDP-4-keto-hexauronic acid decarboxylating) (EC 1.1.1.305); UDP-4-amino-4-deoxy-L-arabinose formyltransferase (EC 2.1.2.13). Genes: arnA (GY169_01795, A0A6G9RH27)
  UDP-alpha-D-glucuronate + NAD(+) = UDP-beta-L-threo-pentopyranos-4-ulose + CO2 + NADH [RHEA:24702]
  UDP-4-amino-4-deoxy-beta-L-arabinose + (6R)-10-formyltetrahydrofolate = UDP-4-deoxy-4-formamido-beta-L-arabinose + (6S)-5,6,7,8-tetrahydrofolate + H(+) [RHEA:24706]
Member: UDP-4-amino-4-deoxy-L-arabinose aminotransferase (EC 2.6.1.87). Genes: arnB (GY169_01785, A0A6G9RIJ6)
  UDP-4-amino-4-deoxy-beta-L-arabinose + 2-oxoglutarate = UDP-beta-L-threo-pentopyranos-4-ulose + L-glutamate [RHEA:24710]
Member: undecaprenyl-phosphate 4-deoxy-4-formamido-L-arabinose transferase (EC 2.4.2.53). Genes: arnC (GY169_01790, A0A6G9RFN1)
  UDP-4-deoxy-4-formamido-beta-L-arabinose + di-trans,octa-cis-undecaprenyl phosphate = 4-deoxy-4-formamido-alpha-L-arabinopyranosyl di-trans,octa-cis-undecaprenyl phosphate + UDP [RHEA:27722]
Member: 4-deoxy-4-formamido-L-arabinose-phosphoundecaprenol deformylase (EC 3.5.1.n3). Genes: arnD (GY169_01800, A0A6G9RF93)
  4-deoxy-4-formamido-alpha-L-arabinopyranosyl di-trans,octa-cis-undecaprenyl phosphate + H2O = 4-amino-4-deoxy-alpha-L-arabinopyranosyl di-trans,octa-cis-undecaprenyl phosphate + formate [RHEA:27734]
Member: Kdo2-lipid IVA acyltransferase (EC 2.3.1.241). Genes: lpxL (GY169_14805, A0A6G9RMN2)
  an alpha-Kdo-(2->4)-alpha-Kdo-(2->6)-lipid IVA + a fatty acyl-[ACP] = an alpha-Kdo-(2->4)-alpha-Kdo-(2->6)-(acyl)-lipid IVA + holo-[ACP] [RHEA:69396]
Member: acyl-Kdo2-lipid IVA acyltransferase (EC 2.3.1.243). Genes: lpxM (GY169_09440, A0A6G9RJ71)
  an alpha-Kdo-(2->4)-alpha-Kdo-(2->6)-(acyl)-lipid IVA + a fatty acyl-[ACP] = an alpha-Kdo-(2->4)-alpha-Kdo-(2->6)-lipid A + holo-[ACP] [RHEA:69400]
Member: Kdo2-lipid IVA palmitoleoyltransferase (EC 2.3.1.242). Genes: lpxP (GY169_09535, A0A6G9RSG7)
  an alpha-Kdo-(2->4)-alpha-Kdo-(2->6)-lipid IVA + a fatty acyl-[ACP] = an acyl-alpha-Kdo-(2->4)-alpha-Kdo-(2->6)-lipid IVA + holo-[ACP] [RHEA:74287]
Member: Kdo2-lipid A phosphotransferase (EC 2.7.4.29). Genes: lpxT (GY169_07800, A0A6G9RID9)
  an alpha-Kdo-(2->4)-alpha-Kdo-(2->6)-lipid A + di-trans,octa-cis-undecaprenyl diphosphate = an alpha-D-Kdo-(2->4)-alpha-D-Kdo-(2->6)-lipid A 1-diphosphate + di-trans,octa-cis-undecaprenyl phosphate [RHEA:74291]
Other members. Genes: arnE (GY169_01810, A0A248KFR0), arnF (GY169_01815, A0A6G9RH05)
